# Degradation of flavonoids - Streptomyces atratus
KEGG pathway sata00946
Organism: Streptomyces atratus (Prokaryotes > Bacteria > Actinomycetota > Streptomyces)
Derived from the reference map by orthology, which does not show that the pathway is active here.
Only part of this genome's gene assignments is listed here.
Class: Metabolism > Biosynthesis of other secondary metabolites

[Reactions]
- Daidzin => Daidzein. Daidzin + H2O <=> Daidzein + beta-D-Glucose (R13051, EC 3.2.1.21). Catalysed by beta-glucosidase: C5746_13330; beta-glucosidase: C5746_15130, C5746_26975, C5746_32730, C5746_39075.
- Genistin => Genistein. Genistin + H2O <=> Genistein + beta-D-Glucose (R13052, EC 3.2.1.21). Catalysed by beta-glucosidase: C5746_13330; beta-glucosidase: C5746_15130, C5746_26975, C5746_32730, C5746_39075.
- Rutin => Isoquercitrin. Rutin + H2O <=> Isoquercitrin + beta-L-Rhamnose (R13063, EC 3.2.1.40). Catalysed by alpha-L-rhamnosidase: C5746_06280.
- Isoquercitrin => Quercetin. Isoquercitrin + H2O <=> Quercetin + beta-D-Glucose (R13065, EC 3.2.1.21). Catalysed by beta-glucosidase: C5746_13330; beta-glucosidase: C5746_15130, C5746_26975, C5746_32730, C5746_39075.
- Naringin => Naringenin 7-O-beta-D-glucoside. Naringin + H2O <=> Naringenin 7-O-beta-D-glucoside + beta-L-Rhamnose (R13064, EC 3.2.1.40). Catalysed by alpha-L-rhamnosidase: C5746_06280.
- Naringenin 7-O-beta-D-glucoside => Naringenin. Naringenin 7-O-beta-D-glucoside + H2O <=> Naringenin + beta-D-Glucose (R13081, EC 3.2.1.21). Catalysed by beta-glucosidase: C5746_13330; beta-glucosidase: C5746_15130, C5746_26975, C5746_32730, C5746_39075.
